# Vesicle trafficking > multi-pathway trafficking regulation > vesicle tethering > RAB-GTPase activities > E-class RAB GTPase

Organism: Cucumis sativus
Source: MapMan bin assignment (MapMan store resource 536)

Genes assigned to this bin (4):
csav3_5g008120, csav3_3g035110, csav3_6g022210, csav3_4g024720

Identifier: 22.5.2.1.5
Parent bin: Vesicle trafficking > multi-pathway trafficking regulation > vesicle tethering > RAB-GTPase activities
